L-proline biosynthesis in Colocasia esculenta

Class: Amino-acid biosynthesis. Proteins placed by automatic annotation (unreviewed entries).

Sub-pathway: L-glutamate 5-semialdehyde from L-glutamate
Step 2 of 2: glutamate-5-semialdehyde dehydrogenase (EC 1.2.1.41); glutamate 5-kinase (EC 2.7.2.11). Genes: Taro_019295 (A0A843UYV7)
  L-glutamate 5-semialdehyde + phosphate + NADP(+) = L-glutamyl 5-phosphate + NADPH + H(+) [RHEA:19541]
  L-glutamate + ATP = L-glutamyl 5-phosphate + ADP [RHEA:14877]

Sub-pathway: L-proline from L-glutamate 5-semialdehyde
Step 1 of 1: pyrroline-5-carboxylate reductase (EC 1.5.1.2). Genes: Taro_023607 (A0A843VBZ1)
  L-proline + NADP(+) = (S)-1-pyrroline-5-carboxylate + NADPH + 2 H(+) [RHEA:14109]

Not placed at a step:
Other members. Genes: Taro_003353 (A0A843TNE1)
